AMP biosynthesis via de novo pathway in Peteryoungia glycinendophytica

Class: Purine metabolism. Proteins placed by automatic annotation (unreviewed entries).

Sub-pathway: AMP from IMP
Step 1 of 2: adenylosuccinate synthase (EC 6.3.4.4). Genes: purA (FJQ55_21245, A0A504U3L7), purA (FJQ55_14065, A0A504UYM5)
  IMP + L-aspartate + GTP = N(6)-(1,2-dicarboxyethyl)-AMP + GDP + phosphate + 2 H(+) [RHEA:15753]
Step 2 of 2: adenylosuccinate lyase (EC 4.3.2.2). Genes: FJQ55_10785 (A0A504UWY5)
  N(6)-(1,2-dicarboxyethyl)-AMP = fumarate + AMP [RHEA:16853]
  (2S)-2-[5-amino-1-(5-phospho-beta-D-ribosyl)imidazole-4-carboxamido]succinate = 5-amino-1-(5-phospho-beta-D-ribosyl)imidazole-4-carboxamide + fumarate [RHEA:23920]
